L-lysine biosynthesis via DAP pathway in Trichophyton equinum CBS 127.97

Class: Amino-acid biosynthesis. Proteins placed by automatic annotation (unreviewed entries).

Sub-pathway: (S)-tetrahydrodipicolinate from L-aspartate
Step 2 of 4: aspartate-semialdehyde dehydrogenase (EC 1.2.1.11). Genes: TEQG_08049 (F2Q4P8)
  L-aspartate 4-semialdehyde + phosphate + NADP(+) = 4-phospho-L-aspartate + NADPH + H(+) [RHEA:24284]
